MapMan bin: Redox homeostasis > thiol-based redox regulation > thioredoxin activities
Species: Populus trichocarpa
Database: MapMan bin assignment (PLAZA 5.0)
Identifier: 10.4.3
Parent bin: Redox homeostasis > thiol-based redox regulation
Child terms with annotated genes: Redox homeostasis > thiol-based redox regulation > thioredoxin activities > F-type thioredoxin (1); Redox homeostasis > thiol-based redox regulation > thioredoxin activities > plastidial thioredoxin (CDSP32) (2); Redox homeostasis > thiol-based redox regulation > thioredoxin activities > H-type thioredoxin (12); Redox homeostasis > thiol-based redox regulation > thioredoxin activities > O-type thioredoxin (1); Redox homeostasis > thiol-based redox regulation > thioredoxin activities > X-type thioredoxin (1); Redox homeostasis > thiol-based redox regulation > thioredoxin activities > atypical thioredoxin (ACHT) (4); Redox homeostasis > thiol-based redox regulation > thioredoxin activities > Y-type thioredoxin (2); Redox homeostasis > thiol-based redox regulation > thioredoxin activities > Z-type thioredoxin (1); Redox homeostasis > thiol-based redox regulation > thioredoxin activities > nucleoredoxin (12); Redox homeostasis > thiol-based redox regulation > thioredoxin activities > plastidial thioredoxin (WCRKC) (3)

Redox homeostasis > thiol-based redox regulation > thioredoxin activities > F-type thioredoxin (1):
- LOC7459228 (thioredoxin F-type, chloroplastic)

Redox homeostasis > thiol-based redox regulation > thioredoxin activities > plastidial thioredoxin (CDSP32) (2):
- Potri.002G016401
- LOC7485621 (thioredoxin-like protein CDSP32, chloroplastic)

Redox homeostasis > thiol-based redox regulation > thioredoxin activities > H-type thioredoxin (12):
LOC18095889, LOC18108349, LOC7471930, LOC7473251, LOC7474835, LOC7482444, LOC7482605, LOC7486715, LOC7493932, LOC7494320, LOC7495515, LOC7497582

Redox homeostasis > thiol-based redox regulation > thioredoxin activities > O-type thioredoxin (1):
LOC18094635

Redox homeostasis > thiol-based redox regulation > thioredoxin activities > X-type thioredoxin (1):
LOC7457175

Redox homeostasis > thiol-based redox regulation > thioredoxin activities > atypical thioredoxin (ACHT) (4):
LOC18107691, LOC7453586, LOC7489687, LOC7497620

Redox homeostasis > thiol-based redox regulation > thioredoxin activities > Y-type thioredoxin (2):
- LOC7467809 (thioredoxin Y1, chloroplastic)
- LOC7469227 (thioredoxin Y1, chloroplastic)

Redox homeostasis > thiol-based redox regulation > thioredoxin activities > Z-type thioredoxin (1):
- LOC7486994 (thioredoxin-like protein CITRX, chloroplastic)

Redox homeostasis > thiol-based redox regulation > thioredoxin activities > nucleoredoxin (12):
LOC18096085, LOC18100795, LOC18102439, LOC18102440, LOC18102442, LOC7477022, LOC7477023, LOC7477024, LOC7477025, LOC7485616, Potri.008G175600, Potri.010G059800

Redox homeostasis > thiol-based redox regulation > thioredoxin activities > plastidial thioredoxin (WCRKC) (3):
- LOC112328434 (thioredoxin-like 3-2, chloroplastic)
- LOC7463446 (thioredoxin-like 3-2, chloroplastic)
- LOC7488034 (thioredoxin-like 3-1, chloroplastic)
